Organism: Pseudidiomarina marina. Proteins placed by automatic annotation (unreviewed entries).

Member: phosphatidylglycerol--prolipoprotein diacylglyceryl transferase (EC 2.5.1.145). Genes: lgt (CWI76_06035, A0A432YGT5)
  L-cysteinyl-[prolipoprotein] + a 1,2-diacyl-sn-glycero-3-phospho-(1'-sn-glycerol) = an S-1,2-diacyl-sn-glyceryl-L-cysteinyl-[prolipoprotein] + sn-glycerol 1-phosphate + H(+) [RHEA:56712]

Pathway: lipoprotein biosynthesis (diacylglyceryl transfer) (protein modification) in Pseudidiomarina marina.
